# Lysine degradation - Arcobacter sp. L
KEGG pathway arc00310
Organism: Arcobacter sp. L (Prokaryotes > Bacteria > Campylobacterota > Arcobacter)
Genes are placed on KEGG's reference pathway by orthology. The organism may not use every step.
Class: Metabolism > Amino acid metabolism

Reactions:
* Crotonoyl-CoA => (S)-3-Hydroxybutanoyl-CoA. (S)-3-Hydroxybutanoyl-CoA <=> Crotonoyl-CoA + H2O (R03026, EC 4.2.1.17). Catalysed by 3-hydroxyacyl-CoA dehydrogenase / enoyl-CoA hydratase / 3-hydroxybutyryl-CoA epimerase: ABLL_1922.
* (S)-3-Hydroxybutanoyl-CoA <=> Acetoacetyl-CoA. (S)-3-Hydroxybutanoyl-CoA + NAD+ <=> Acetoacetyl-CoA + NADH + H+ (R01975, EC 1.1.1.35). Catalysed by 3-hydroxyacyl-CoA dehydrogenase / enoyl-CoA hydratase / 3-hydroxybutyryl-CoA epimerase: ABLL_1922.
* Acetoacetyl-CoA => Acetyl-CoA. 2 Acetyl-CoA <=> CoA + Acetoacetyl-CoA (R00238, EC 2.3.1.16, 2.3.1.9). Catalysed by acetyl-CoA C-acetyltransferase: ABLL_0117, ABLL_1921.
* Enzyme N6-(dihydrolipoyl)lysine => Enzyme N6-(lipoyl)lysine. Enzyme N6-(dihydrolipoyl)lysine + NAD+ <=> Enzyme N6-(lipoyl)lysine + NADH + H+ (R07618, EC 1.8.1.4). Catalysed by dihydrolipoyl dehydrogenase: ABLL_1683.
* Acetoacetate + Butanoyl-CoA => Acetoacetyl-CoA. Butanoyl-CoA + Acetoacetate <=> Butanoic acid + Acetoacetyl-CoA (R01365, EC 2.8.3.9). Catalysed by acetate CoA/acetoacetate CoA-transferase alpha subunit: ABLL_0115; acetate CoA/acetoacetate CoA-transferase beta subunit: ABLL_0116.
